AMP biosynthesis via salvage pathway in Anas platyrhynchos platyrhynchos

Class: Purine metabolism. Proteins placed by automatic annotation (unreviewed entries).

Sub-pathway: AMP from adenosine
Step 1 of 1: adenosine kinase (EC 2.7.1.20). Genes: ADK (U3ITN0)
  adenosine + ATP = AMP + ADP + H(+) [RHEA:20824]
